Bacterial secretion system - Nonomuraea coxensis
KEGG pathway ncx03070
Organism: Nonomuraea coxensis (Prokaryotes > Bacteria > Actinomycetota > Nonomuraea)
Derived from the reference map by orthology, which does not show that the pathway is active here.
Class: Environmental Information Processing > Membrane transport

Genes:
  Nocox_27485: preprotein translocase subunit SecD [K03072]
  Nocox_19875: bifunctional preprotein translocase subunit SecD/SecF [K12257]
  Nocox_27480: preprotein translocase subunit SecF [K03074]
  Nocox_04140: preprotein translocase subunit SecE [K03073]
  Nocox_26945: preprotein translocase subunit SecG [K03075]
  Nocox_04335: preprotein translocase subunit SecY [K03076]
  Nocox_27490: preprotein translocase subunit YajC [K03210]
  misCB (Nocox_00635): Membrane protein insertase MisCB precursor [K03217]
  yidC (Nocox_42495): Membrane protein insertase YidC [K03217]
  Nocox_06165: preprotein translocase subunit SecA [K03070; EC 7.4.2.8]
  Nocox_34520: preprotein translocase subunit SecA [K03070; EC 7.4.2.8]
  ftsY (Nocox_34870): Signal recognition particle receptor FtsY [K03110]
  ffh (Nocox_08810): Signal recognition particle protein [K03106; EC 3.6.5.4]
  tatAd (Nocox_26015): Sec-independent protein translocase protein TatAd [K03116]
  Nocox_36505: sec-independent translocase [K03117]
  tatC (Nocox_26010): Sec-independent protein translocase protein TatC [K03118]
